Organism: Chara braunii
Source: MapMan bin assignment (PLAZA 5.0)

Genes assigned to this bin (2):
- CBR_g34011
- CBR_g20016

MapMan bin: Chromatin organisation > post-translational histone modification > histone deacetylation > HD1 histone deacetylase family > class-II histone deacetylase
Identifier: 12.3.2.1.2
Parent bin: Chromatin organisation > post-translational histone modification > histone deacetylation > HD1 histone deacetylase family
